Organism: Talaromyces rugulosus. Proteins placed by automatic annotation (unreviewed entries).

Member: enoyl-CoA hydratase 2 (EC 4.2.1.119); (3R)-hydroxyacyl-CoA dehydrogenase (EC 1.1.1.n12). Genes: TRUGW13939_01700 (A0A7H8QLG1)
  a (3R)-3-hydroxyacyl-CoA = a (2E)-enoyl-CoA + H2O [RHEA:26526]
  a (3R)-3-hydroxyacyl-CoA + NAD(+) = a 3-oxoacyl-CoA + NADH + H(+) [RHEA:32711]
Other members. Genes: TRUGW13939_04670 (A0A7H8QXS5)

Pathway: fatty acid beta-oxidation (lipid metabolism) in Talaromyces rugulosus.
